Carbapenem biosynthesis - Okeanomitos corallinicola
KEGG pathway ocf00332
Organism: Okeanomitos corallinicola (Prokaryotes > Bacteria > Cyanobacteriota > Okeanomitos)
Projected from a reference pathway through KEGG orthologs, so not all of it need apply to this organism.
Only part of this genome's gene assignments is listed here.
Class: Metabolism > Biosynthesis of other secondary metabolites

Reactions:
* L-Glutamate => L-Glutamyl 5-phosphate. ATP + L-Glutamate <=> ADP + L-Glutamyl 5-phosphate (R00239, EC 2.7.2.11). Catalysed by glutamate 5-kinase: proB (WJM97_16890).
